UMP biosynthesis via salvage pathway in Paenimyroides marinum

Class: Pyrimidine metabolism. Proteins placed by automatic annotation (unreviewed entries).

Sub-pathway: UMP from uridine
Step 1 of 1: uridine/cytidine kinase (EC 2.7.1.48). Genes: SAMN02927937_01486 (A0A1H6KVV5)
  cytidine + ATP = CMP + ADP + H(+) [RHEA:24674]
  uridine + ATP = UMP + ADP + H(+) [RHEA:16825]
